Organism: Lacrimispora algidixylanolytica. Proteins placed by automatic annotation (unreviewed entries).

Member: acyl phosphate:glycerol-3-phosphate acyltransferase (EC 2.3.1.275). Genes: plsY (BET01_11935, A0A419SSI3)
  an acyl phosphate + sn-glycerol 3-phosphate = a 1-acyl-sn-glycero-3-phosphate + phosphate [RHEA:34075]
Member: phosphate acyltransferase (EC 2.3.1.274). Genes: plsX (BET01_09910, A0A419STF6)
  a fatty acyl-[ACP] + phosphate = an acyl phosphate + holo-[ACP] [RHEA:42292]

Pathway: phospholipid metabolism (lipid metabolism) in Lacrimispora algidixylanolytica.
